EMBL GEMs Rhizobium lusitanum P1 7: Xylan Metabolism
Organism: Rhizobium lusitanum P1 7
4 reactions and 1 gene.
The model file names no subsystems; reactions are grouped by the subsystem or pathway that their identifiers have in BiGG, VMH, KEGG or MetaCyc, so a group may be only a fragment of its pathway.

1. Alpha-glucuronidase, de-branching xylan (GLCURS1)
   H2O + Xylan (4 backbone units, 1 glcur side chain) <-> D-Glucuronate + Xylotetraose  (cytosol)

2. Exo-xylosidase (XYLOS1)
   3 H2O + Xylotetraose <-> 4 D-Xylose  (cytosol)
   Genes: WP_092574886.1

3. Exo-xylosidase (XYLOS2)
   2 H2O + Xylotriose <-> 3 D-Xylose  (cytosol)
   Genes: WP_092574886.1

4. Exo-xylosidase (XYLOS3)
   H2O + Xylobiose <-> 2 D-Xylose  (cytosol)
   Genes: WP_092574886.1